# Selenocompound metabolism - Borrelia recurrentis
KEGG pathway bre00450
Organism: Borrelia recurrentis (Prokaryotes > Bacteria > Spirochaetota > Borrelia)
Derived from the reference map by orthology, which does not show that the pathway is active here.
Class: Metabolism > Metabolism of other amino acids

[Reactions]
- L-Selenocysteine => L-Alanine + Hydrogen selenide. L-Selenocysteine + Reduced acceptor <=> Hydrogen selenide + L-Alanine + Acceptor (R03599, EC 4.4.1.16). Catalysed by cysteine desulfurase / selenocysteine lyase: nifS (BRE_86).
- L-Selenomethionine => Selenomethionyl-tRNA(Met). ATP + L-Selenomethionine + tRNA(Met) <=> AMP + Diphosphate + Selenomethionyl-tRNA(Met) (R04773, EC 6.1.1.10). Catalysed by methionyl-tRNA synthetase: metG (BRE_592).
- Selenite => Hydrogen selenide. Hydrogen selenide + 3 NADP+ + 3 H2O <=> Selenite + 3 NADPH + 5 H+ (R03596, EC 1.8.1.9). Catalysed by thioredoxin reductase (NADPH): trxB (BRE_520).
- Methylselenic acid => Methaneselenol. 2 NADPH + 2 H+ + Methylselenic acid <=> 2 NADP+ + 2 H2O + Methaneselenol (R09372, EC 1.8.1.9). Catalysed by thioredoxin reductase (NADPH): trxB.
